Organism: Cucumis melo
Source: MuskmelonCyc enzyme list, placed on PMN pathways by enzyme name (computationally predicted pathway/genome database)

Reactions in order:
1. urate + dioxygen + H2O => (S)-5-hydroxyisourate + hydrogen peroxide (EC 1.7.3.3)
   enzyme: urate hydroxylase, encoded by MELO3C012335.2
2. (S)-5-hydroxyisourate + H2O => (S)-2-oxo-4-hydroxy-4-carboxy-5-ureidoimidazoline + H+ (EC 3.5.2.17)
   enzyme: 5-hydroxyisourate hydrolase, encoded by MELO3C006233.2
3. H+ + (S)-2-oxo-4-hydroxy-4-carboxy-5-ureidoimidazoline => (S)-(+)-allantoin + CO2 (EC 4.1.1.97)
   enzyme: 5-hydroxy-2-oxo-4-ureido-2,5-dihydro-1H imidazole-5-carboxylate decarboxylase, encoded by MELO3C006233.2

Genes (2): MELO3C012335.2, MELO3C006233.2

The pathway described above is: urate conversion to allantoin I

Identifier: PWY-5691
Pathway class: Urate Degradation
Linked pathways: (S)-(+)-allantoin -> Allantoin Degradation
Evidence in the reference record: computational, experimental
References: PMID 1998721

Summary (from the reference record of this pathway):
The purine degradation pathway plays an important role in nitrogen metabolism in most organisms. The final product of de novo purine biosynthesis, IMP, is degraded through sequential enzymatic steps into urate, which contains a high level of nitrogen [PMID 11891236] (see purine nucleotides degradation I (plants)). In most organisms, including some bacteria, plants, and certain animals, urate is metabolized via a common pathway, producing the stereospecific form (S)-(+)-allantoin as the final product [PMID 16317038]. Some organisms that are not able to degrade urate include humans, apes, birds and reptiles [PMID 16462750]. It has previously been thought that allantoin is formed from urate in a single step, catalyzed by sepiapterin reductase. However, it is now established that the process involves three different enzymes [PMID 16462750]. In the first step of the pathway factor-independent urate hydroxylase catalyzes the conversion of urate to 5-hydroxyisourate. 5-hydroxyisourate is relatively unstable, and indeed decomposes in vitro to yield allantoin. However, this spontaneous reaction is unlikely to be physiologically relevant, because spontaneous decomposition yields racemic allantoin, while organisms contain mostly the (S)-(+)-allantoin enantiomer. An enzyme that catalyzes the hydrolysis of the N1-C6 bond of 5-hydroxyisourate, forming 2-oxo-4-hydroxy-4-carboxy-5-ureidoimidazoline, has been discovered and isolated from Glycine max [PMID 10567345]. An enzyme that catalyzes the decarboxylation of 2-oxo-4-hydroxy-4-carboxy-5-ureidoimidazoline to (S)-(+)-allantoin was first discovered in mouse [PMID 16462750] and later purified from Arabidopsis thaliana col[PMID 20167108, 20511299] and Bacillus subtilis [PMID 17567580]. This pathway is part of various metaboilc processes, including both degradative pathways, such as the degradation of purines to glyoxylate and urea or ammonia, and biosynthetic pathways, such as the plant biosynthesis of ureides, which is part of the mechanism used by tropical legumes to trasport the nitrogen fixed by their bacterial symbionts in the root nodules to the rest of the plant (see ureide biosynthesis).
